Organism: Marinobacter santoriniensis NKSG1. Proteins placed by automatic annotation (unreviewed entries).

Sub-pathway: CDP-diacylglycerol from sn-glycerol 3-phosphate
Step 1 of 3: glycerol-3-phosphate 1-O-acyltransferase (EC 2.3.1.15). Genes: plsB (MSNKSG1_01403, M7DHU1)
  sn-glycerol 3-phosphate + an acyl-CoA = a 1-acyl-sn-glycero-3-phosphate + CoA [RHEA:15325]
Step 2 of 3: 1-acylglycerol-3-phosphate O-acyltransferase (EC 2.3.1.51). Genes: MSNKSG1_13222 (M7CN16)
  a 1-acyl-sn-glycero-3-phosphate + an acyl-CoA = a 1,2-diacyl-sn-glycero-3-phosphate + CoA [RHEA:19709]
Step 3 of 3: phosphatidate cytidylyltransferase (EC 2.7.7.41). Genes: MSNKSG1_03096 (M7DH71)
  a 1,2-diacyl-sn-glycero-3-phosphate + CTP + H(+) = a CDP-1,2-diacyl-sn-glycerol + diphosphate [RHEA:16229]

Pathway: CDP-diacylglycerol biosynthesis (phospholipid metabolism) in Marinobacter santoriniensis NKSG1.
